# O-Antigen nucleotide sugar biosynthesis - Cottoperca gobio
KEGG pathway cgob00541
Organism: Cottoperca gobio (Eukaryotes > Animals > Fishes > other Teleostei)
Genes are placed on KEGG's reference pathway by orthology. The organism may not use every step.
Class: Metabolism > Glycan biosynthesis and metabolism

CMP-Neu5Ac/Neu5Gc biosynthesis, animals, UDP-GlcNAc => CMP-Neu5Ac => CMP-Neu5Gc (module M00955, complete in this genome)
Step 1: UDP-N-acetyl-alpha-D-glucosamine => N-Acetyl-D-mannosamine. UDP-N-acetyl-alpha-D-glucosamine + H2O <=> N-Acetyl-D-mannosamine + UDP (R00414, EC 3.2.1.183). Catalysed by bifunctional UDP-N-acetylglucosamine 2-epimerase / N-acetylmannosamine kinase: gne (115010192).
Step 2: N-Acetyl-D-mannosamine => N-Acetyl-D-mannosamine 6-phosphate. ATP + N-Acetyl-D-mannosamine <=> ADP + N-Acetyl-D-mannosamine 6-phosphate (R02705, EC 2.7.1.60). Catalysed by bifunctional UDP-N-acetylglucosamine 2-epimerase / N-acetylmannosamine kinase: gne.
Step 3: N-Acetyl-D-mannosamine 6-phosphate <=> N-Acetylneuraminate 9-phosphate. N-Acetylneuraminate 9-phosphate + Orthophosphate <=> N-Acetyl-D-mannosamine 6-phosphate + Phosphoenolpyruvate + H2O (R04435, EC 2.5.1.56, 2.5.1.57). Catalysed by sialic acid synthase: 115010173, nansa (115010214).
Step 4: N-Acetylneuraminate 9-phosphate => N-Acetylneuraminate. N-Acetylneuraminate 9-phosphate + H2O <=> N-Acetylneuraminate + Orthophosphate (R01805, EC 3.1.3.29). Catalysed by N-acylneuraminate-9-phosphatase: nanp (115020169).
Step 5: N-Acetylneuraminate <=> CMP-N-acetylneuraminate. CTP + N-Acetylneuraminate <=> Diphosphate + CMP-N-acetylneuraminate (R01117, EC 2.7.7.43). Catalysed by N-acylneuraminate/3-deoxy-D-glycero-D-galacto-nononate cytidylyltransferase: cmasa (115024037).
Step 6: CMP-N-acetylneuraminate => CMP-N-glycoloylneuraminate. CMP-N-acetylneuraminate + 2 Ferrocytochrome b5 + Oxygen + 2 H+ <=> CMP-N-glycoloylneuraminate + 2 Ferricytochrome b5 + H2O (R01115, EC 1.14.18.2). Catalysed by CMP-N-acetylneuraminate monooxygenase: cmah (115028374).

GDP-L-Fuc biosynthesis, GDP-Man => GDP-L-Fuc (module M01016, complete in this genome)
Step 1: GDP-mannose => GDP-4-dehydro-6-deoxy-D-mannose. GDP-mannose <=> GDP-4-dehydro-6-deoxy-D-mannose + H2O (R00888, EC 4.2.1.47). Catalysed by GDPmannose 4,6-dehydratase: gmds (115007129).
Step 2: GDP-4-dehydro-6-deoxy-D-mannose => GDP-L-fucose. GDP-L-fucose + NADP+ <=> GDP-4-dehydro-6-deoxy-D-mannose + NADPH + H+ (R05692, EC 1.1.1.271). Catalysed by GDP-L-fucose synthase: tsta3 (115007417), 115011944, 115011945.

Further reactions
UDP-glucose => UDP-glucuronate. UDP-glucose + H2O + 2 NAD+ <=> UDP-glucuronate + 2 NADH + 2 H+ (R00286, EC 1.1.1.22). Catalysed by UDPglucose 6-dehydrogenase: ugdh (115011453).
dTDP-glucose => dTDP-4-oxo-6-deoxy-D-glucose. dTDP-glucose <=> dTDP-4-oxo-6-deoxy-D-glucose + H2O (R06513, EC 4.2.1.46). Catalysed by dTDP-glucose 4,6-dehydratase: tgds (115019290).
D-Mannose 6-phosphate => 3-Deoxy-D-glycero-D-galacto-non-2-ulopyranosonate 9-phosphate. Phosphoenolpyruvate + D-Mannose 6-phosphate + H2O <=> 3-Deoxy-D-glycero-D-galacto-non-2-ulopyranosonate 9-phosphate + Orthophosphate (R11439, EC 2.5.1.132). Catalysed by sialic acid synthase: 115010173, nansa.
3-Deoxy-D-glycero-D-galacto-non-2-ulopyranosonate => CMP-3-deoxy-D-glycero-D-galacto-non-2-ulopyranosonate. CTP + 3-Deoxy-D-glycero-D-galacto-non-2-ulopyranosonate <=> Diphosphate + CMP-3-deoxy-D-glycero-D-galacto-non-2-ulopyranosonate (R11441, EC 2.7.7.92). Catalysed by N-acylneuraminate/3-deoxy-D-glycero-D-galacto-nononate cytidylyltransferase: cmasa.
D-Mannose 1-phosphate <=> GDP-mannose. GTP + D-Mannose 1-phosphate <=> Diphosphate + GDP-mannose (R00885, EC 2.7.7.13). Catalysed by mannose-1-phosphate guanylyltransferase: gmppb (115007898), gmppaa (115026790).
Ferrocytochrome b5 + N-Acetylneuraminate => Ferricytochrome b5 + N-Glycoloyl-neuraminate. N-Acetylneuraminate + 2 Ferrocytochrome b5 + Oxygen + 2 H+ <=> N-Glycoloyl-neuraminate + 2 Ferricytochrome b5 + H2O (R01803, EC 1.14.18.2). Catalysed by CMP-N-acetylneuraminate monooxygenase: cmah.
N-Glycoloyl-neuraminate <=> CMP-N-glycoloylneuraminate. CTP + N-Glycoloyl-neuraminate <=> Diphosphate + CMP-N-glycoloylneuraminate (R04215, EC 2.7.7.43). Catalysed by N-acylneuraminate/3-deoxy-D-glycero-D-galacto-nononate cytidylyltransferase: cmasa.
Ferricytochrome b5 => Ferrocytochrome b5. NADH + 2 Ferricytochrome b5 <=> NAD+ + 2 Ferrocytochrome b5 + H+ (R00100, EC 1.6.2.2). Catalysed by cytochrome-b5 reductase: cyb5r2 (115009949), cyb5r4 (115021630), 115028292.
N-Acetylneuraminate => N-Acetyl-D-mannosamine. N-Acetylneuraminate <=> N-Acetyl-D-mannosamine + Pyruvate (R01811, EC 4.1.3.3). Catalysed by N-acetylneuraminate lyase: npl (115007255).
D-Glucose 1-phosphate <=> UDP-glucose. UTP + D-Glucose 1-phosphate <=> Diphosphate + UDP-glucose (R00289, EC 2.7.7.9). Catalysed by UTP--glucose-1-phosphate uridylyltransferase: ugp2 (115020785).
N-Acetyl-alpha-D-glucosamine 1-phosphate => UDP-N-acetyl-alpha-D-glucosamine. UTP + N-Acetyl-alpha-D-glucosamine 1-phosphate <=> Diphosphate + UDP-N-acetyl-alpha-D-glucosamine (R00416, EC 2.7.7.23). Catalysed by UDP-N-acetylglucosamine/UDP-N-acetylgalactosamine diphosphorylase: uap1 (115006673).

Modules complete in this genome
CMP-Neu5Ac/Neu5Gc biosynthesis, animals, UDP-GlcNAc => CMP-Neu5Ac => CMP-Neu5Gc (M00955)
GDP-L-Fuc biosynthesis, GDP-Man => GDP-L-Fuc (M01016)
